L-threonine biosynthesis in Hydromonas duriensis

Class: Amino-acid biosynthesis. Proteins placed by automatic annotation (unreviewed entries).

Sub-pathway: L-threonine from L-aspartate
Step 1 of 5: aspartate kinase (EC 2.7.2.4). Genes: DFR44_11129 (A0A4V6PY35)
  L-aspartate + ATP = 4-phospho-L-aspartate + ADP [RHEA:23776]
Step 2 of 5: aspartate-semialdehyde dehydrogenase (EC 1.2.1.11). Genes: asd (DFR44_10783, A0A4R6Y8W4)
  L-aspartate 4-semialdehyde + phosphate + NADP(+) = 4-phospho-L-aspartate + NADPH + H(+) [RHEA:24284]
Step 4 of 5: homoserine kinase (EC 2.7.1.39). Genes: thrB (DFR44_13411, A0A4R6Y4P1)
  L-homoserine + ATP = O-phospho-L-homoserine + ADP + H(+) [RHEA:13985]
Step 5 of 5: threonine synthase (EC 4.2.3.1). Genes: DFR44_102150 (A0A4R6YB59)
  O-phospho-L-homoserine + H2O = L-threonine + phosphate [RHEA:10840]

Not placed at a step:
Other members. Genes: DFR44_10580 (A0A4R6Y9N3)
